Organism: Pedobacter psychroterrae. Proteins placed by automatic annotation (unreviewed entries).

Sub-pathway: 1-deoxy-D-xylulose 5-phosphate from D-glyceraldehyde 3-phosphate and pyruvate
Step 1 of 1: 1-deoxy-D-xylulose-5-phosphate synthase (EC 2.2.1.7). Genes: dxs (EZ437_01310, A0A4R0NNX5)
  D-glyceraldehyde 3-phosphate + pyruvate + H(+) = 1-deoxy-D-xylulose 5-phosphate + CO2 [RHEA:12605]

Pathway: 1-deoxy-D-xylulose 5-phosphate biosynthesis (metabolic intermediate biosynthesis) in Pedobacter psychroterrae.
